Organism: Brassica napus
Source: MapMan bin assignment (PLAZA 5.0)

Genes assigned to this bin (5):
A03p32920, A05p45200, BNapus_Darmor_BZH_scaffold_208p00080, C03p40050, C09p75700

MapMan bin: Cell cycle organisation > organelle division > mitochondrion and peroxisome division > PEX11-repression factor (FHA3)
Identifier: 13.6.2.6
Parent bin: Cell cycle organisation > organelle division > mitochondrion and peroxisome division
